Efferocytosis - Agrobacterium tumefaciens H13-3
KEGG pathway agr04148
Organism: Agrobacterium tumefaciens H13-3 (Prokaryotes > Bacteria > Alphaproteobacteria > Agrobacterium)
Projected from a reference pathway through KEGG orthologs, so not all of it need apply to this organism.
Class: Cellular Processes > Transport and catabolism

Genes:
AGROH133_12681: arginase [K01476; EC 3.5.3.1]
AGROH133_10838: ornithine decarboxylase [K01581; EC 4.1.1.17]
fbcF (AGROH133_07789): ubiquinol-cytochrome c reductase iron-sulfur subunit [K00411; EC 7.1.1.8]
